A KEGG organism pathway
Organism: Faecalibacterium prausnitzii SL3/3 (Prokaryotes > Bacteria > Clostridia > Faecalibacterium)
The steps and any description are KEGG's general ones. This genome's genes are matched to them by orthology.

## Reaction sequence 1
Step 1: D-Fructose 6-phosphate => D-Glucosamine 6-phosphate. L-Glutamine + D-Fructose 6-phosphate <=> L-Glutamate + D-Glucosamine 6-phosphate (R00768, EC 2.6.1.16). Catalysed by glutamine---fructose-6-phosphate transaminase (isomerizing): FPR_27850.
Step 2: D-Glucosamine 6-phosphate <=> alpha-D-Glucosamine 1-phosphate. alpha-D-Glucosamine 1-phosphate <=> D-Glucosamine 6-phosphate (R02060, EC 5.4.2.10). Catalysed by phosphoglucosamine mutase: FPR_02700, FPR_19400, FPR_26180.
Step 3: alpha-D-Glucosamine 1-phosphate => N-Acetyl-alpha-D-glucosamine 1-phosphate. Acetyl-CoA + alpha-D-Glucosamine 1-phosphate <=> CoA + N-Acetyl-alpha-D-glucosamine 1-phosphate (R05332, EC 2.3.1.157). Catalysed by bifunctional UDP-N-acetylglucosamine pyrophosphorylase / glucosamine-1-phosphate N-acetyltransferase: FPR_15060.
Step 4: N-Acetyl-alpha-D-glucosamine 1-phosphate => UDP-N-acetyl-alpha-D-glucosamine. UTP + N-Acetyl-alpha-D-glucosamine 1-phosphate <=> Diphosphate + UDP-N-acetyl-alpha-D-glucosamine (R00416, EC 2.7.7.23). Catalysed by bifunctional UDP-N-acetylglucosamine pyrophosphorylase / glucosamine-1-phosphate N-acetyltransferase: FPR_15060.
Step 5: UDP-N-acetyl-alpha-D-glucosamine => UDP-N-acetyl-3-(1-carboxyvinyl)-D-glucosamine. Phosphoenolpyruvate + UDP-N-acetyl-alpha-D-glucosamine <=> UDP-N-acetyl-3-(1-carboxyvinyl)-D-glucosamine + Orthophosphate (R00660, EC 2.5.1.7). Catalysed by UDP-N-acetylglucosamine 1-carboxyvinyltransferase: FPR_16700.
Step 6: UDP-N-acetyl-3-(1-carboxyvinyl)-D-glucosamine => UDP-N-acetylmuramate. UDP-N-acetylmuramate + NAD+ <=> UDP-N-acetyl-3-(1-carboxyvinyl)-D-glucosamine + NADH + H+ (R03191, EC 1.3.1.98). Catalysed by UDP-N-acetylmuramate dehydrogenase: FPR_31120. Alternatively: UDP-N-acetylmuramate + NADP+ <=> UDP-N-acetyl-3-(1-carboxyvinyl)-D-glucosamine + NADPH + H+ (R03192, EC 1.3.1.98). Catalysed by UDP-N-acetylmuramate dehydrogenase: FPR_31120.

## Reaction sequence 2
Step 1: alpha-D-Glucose => alpha-D-Glucose 6-phosphate. ATP + alpha-D-Glucose <=> ADP + alpha-D-Glucose 6-phosphate (R01786, EC 2.7.1.2). Catalysed by glucokinase: FPR_18470.
Step 2: alpha-D-Glucose 6-phosphate <=> D-Glucose 1-phosphate. D-Glucose 1-phosphate <=> alpha-D-Glucose 6-phosphate (R00959, EC 5.4.2.2). Catalysed by phosphoglucomutase: FPR_17190, FPR_27610, FPR_28530.
Step 3: D-Glucose 1-phosphate <=> UDP-glucose. UTP + D-Glucose 1-phosphate <=> Diphosphate + UDP-glucose (R00289, EC 2.7.7.9). Catalysed by UTP--glucose-1-phosphate uridylyltransferase: FPR_24280.

## Reaction sequence 3
Step 1: UDP-glucose <=> UDP-alpha-D-galactose (R00291, EC 5.1.3.2). Catalysed by UDP-glucose 4-epimerase: FPR_09400.
Step 2: UDP-alpha-D-galactose <=> UDP-alpha-D-galactofuranose (R00505, EC 5.4.99.9). Catalysed by UDP-galactopyranose mutase: FPR_21630.

## Reaction sequence 4 (genes listed for only part of it)
Step 1: D-Fructose 6-phosphate <=> D-Mannose 6-phosphate. D-Mannose 6-phosphate <=> D-Fructose 6-phosphate (R00772, EC 5.3.1.8). Catalysed by mannose-6-phosphate isomerase: FPR_17180, FPR_28550.
Step 2: D-Mannose 6-phosphate <=> D-Mannose 1-phosphate. Reaction R01818. No gene is listed for this step.
Step 3: D-Mannose 1-phosphate <=> GDP-mannose. GTP + D-Mannose 1-phosphate <=> Diphosphate + GDP-mannose (R00885, EC 2.7.7.13). Catalysed by mannose-1-phosphate guanylyltransferase: FPR_28540.

## Further reactions
  alpha-D-Galactose => alpha-D-Galactose 1-phosphate. ATP + alpha-D-Galactose <=> ADP + alpha-D-Galactose 1-phosphate (R01092, EC 2.7.1.6). Catalysed by galactokinase: FPR_24150, FPR_29300.
  D-Glucosamine 6-phosphate => D-Fructose 6-phosphate. D-Glucosamine 6-phosphate + H2O <=> D-Fructose 6-phosphate + Ammonia (R00765, EC 3.5.99.6). Catalysed by glucosamine-6-phosphate deaminase: FPR_09680.
  N-Acetyl-D-mannosamine 6-phosphate <=> N-Acetyl-D-glucosamine 6-phosphate. N-Acetyl-D-glucosamine 6-phosphate <=> N-Acetyl-D-mannosamine 6-phosphate (R02087, EC 5.1.3.9). Catalysed by N-acylglucosamine-6-phosphate 2-epimerase: FPR_16200.
  N-Acetyl-D-glucosamine 6-phosphate => D-Glucosamine 6-phosphate. N-Acetyl-D-glucosamine 6-phosphate + H2O <=> D-Glucosamine 6-phosphate + Acetate (R02059, EC 3.5.1.25). Catalysed by N-acetylglucosamine-6-phosphate deacetylase: FPR_18560.
  N-Acetyl-D-glucosamine => N-Acetyl-D-glucosamine 6-phosphate. Protein N(pi)-phospho-L-histidine + N-Acetyl-D-glucosamine <=> Protein histidine + N-Acetyl-D-glucosamine 6-phosphate (R05199, EC 2.7.1.193). Catalysed by sugar PTS system EIIA component: FPR_18570, FPR_30500; N-acetylglucosamine PTS system EIICBA or EIICB component: FPR_18550.
  N-Acetylmuramic acid 6-phosphate <=> N-Acetyl-D-glucosamine 6-phosphate. (R)-Lactate + N-Acetyl-D-glucosamine 6-phosphate <=> N-Acetylmuramic acid 6-phosphate + H2O (R08555, EC 4.2.1.126). Catalysed by N-acetylmuramic acid 6-phosphate etherase: FPR_17450.
  N-Acetylmuramate => N-Acetylmuramic acid 6-phosphate. N-Acetylmuramate + Protein N(pi)-phospho-L-histidine <=> N-Acetylmuramic acid 6-phosphate + Protein histidine (R08559, EC 2.7.1.192). Catalysed by sugar PTS system EIIA component: FPR_18570, FPR_30500.
  alpha-D-Glucose 6-phosphate <=> beta-D-Fructose 6-phosphate (R02740, EC 5.3.1.9). Catalysed by glucose-6-phosphate isomerase: FPR_06520.
  alpha-D-Glucose 6-phosphate <=> D-Fructose 6-phosphate (R13199, EC 5.3.1.9). Catalysed by glucose-6-phosphate isomerase: FPR_06520.
  D-Glucose 1-phosphate <=> ADP-glucose. ATP + D-Glucose 1-phosphate <=> Diphosphate + ADP-glucose (R00948, EC 2.7.7.27). Catalysed by glucose-1-phosphate adenylyltransferase: FPR_13480, FPR_13490.
  D-Glucose 1-phosphate => dTDP-glucose. dTTP + D-Glucose 1-phosphate <=> Diphosphate + dTDP-glucose (R02328, EC 2.7.7.24). Catalysed by glucose-1-phosphate thymidylyltransferase: FPR_02850.
  1,4-beta-D-Xylan => D-Xylose. D-Xylose + 1,4-beta-D-Xylan <=> 1,4-beta-D-Xylan + H2O (R01433, EC 3.2.1.37). Catalysed by xylan 1,4-beta-xylosidase: FPR_25450.
  UDP-L-arabinose <=> UDP-L-arabinofuranose (R09009, EC 5.4.99.9). Catalysed by UDP-galactopyranose mutase: FPR_21630.
  D-Fructose => D-Fructose 6-phosphate. ATP + D-Fructose <=> ADP + D-Fructose 6-phosphate (R00760, EC 2.7.1.4). Catalysed by fructokinase: FPR_01340.
  D-Glucose => alpha-D-Glucose 6-phosphate. Protein N(pi)-phospho-L-histidine + D-Glucose <=> Protein histidine + alpha-D-Glucose 6-phosphate (R02738, EC 2.7.1.199). Catalysed by sugar PTS system EIIA component: FPR_18570, FPR_30500; maltose/glucose PTS system EIICB component: FPR_08870.

## Compounds on the reference map, across all species
UDP-glucose; D-Glucose; UDP-N-acetyl-alpha-D-glucosamine; UDP-alpha-D-galactose; D-Fructose 6-phosphate; D-Fructose; GDP-mannose; D-Glucose 1-phosphate; CMP-N-acetylneuraminate; N-Acetyl-D-glucosamine; D-Mannose; UDP-glucuronate; D-Xylose; UDP-D-xylose; D-Glucuronate; UDP-N-acetyl-D-galactosamine; D-Arabinose; L-Arabinose; alpha-D-Glucose; N-Acetylneuraminate; D-Mannose 6-phosphate; GDP-L-fucose; D-Glucosamine; D-Galacturonate; D-Glucosamine 6-phosphate; N-Acetyl-D-glucosamine 6-phosphate; GDP-glucose; alpha-D-Galactose 1-phosphate; Chitin; ADP-glucose; CDP-glucose; UDP-D-galacturonate; D-Mannose 1-phosphate; N-Acetyl-D-mannosamine; alpha-D-Glucose 6-phosphate; Pectin; Chitosan; UDP-L-arabinose; GDP-D-mannuronate; alpha-D-Galactose; Ferricytochrome b5; Ferrocytochrome b5; L-Fucose; UDP-N-acetylmuramate; N-Acetyl-D-galactosamine; UDP-N-acetyl-D-mannosamine; CDP-4-dehydro-6-deoxy-D-glucose; GDP-4-dehydro-6-deoxy-D-mannose; UDP-apiose; Chitobiose; CDP-abequose; UDP-L-rhamnose; GDP-L-galactose; 1,4-beta-D-Xylan; Arabinan; N-Acetylmuramate; GDP-6-deoxy-D-talose; L-Fucose 1-phosphate; GDP-6-deoxy-D-mannose; N-Glycoloyl-neuraminate; CDP-3,6-dideoxy-D-glucose; CDP-3,6-dideoxy-D-mannose; CMP-N-glycoloylneuraminate; UDP-alpha-D-galactofuranose; beta-L-Arabinose 1-phosphate; 1-Phospho-alpha-D-galacturonate; UDP-4-dehydro-6-deoxy-D-glucose; N-Acetyl-D-mannosamine 6-phosphate; CDP-4-dehydro-3,6-dideoxy-D-glucose; N-Acetyl-alpha-D-glucosamine 1-phosphate; UDP-N-acetyl-2-amino-2-deoxy-D-glucuronate; UDP-2-acetamido-4-dehydro-2,6-dideoxyglucose; UDP-2-acetamido-4-amino-2,4,6-trideoxy-alpha-D-glucose; UDP-N-acetyl-3-(1-carboxyvinyl)-D-glucosamine; D-Glucuronate 1-phosphate; D-Glucosaminide; alpha-D-Glucosamine 1-phosphate; UDP-N-acetyl-D-mannosaminouronate; N-Acetylneuraminate 9-phosphate; D-Galactosamine 6-phosphate; UDP-6-sulfoquinovose; UDP-N-acetyl-D-galactosaminuronic acid; GDP-L-gulose; UDP-L-Ara4N; UDP-L-Ara4FN; UDP-L-Ara4O; Undecaprenyl phosphate alpha-L-Ara4FN; Undecaprenyl phosphate alpha-L-Ara4N; alpha-D-Arabinopyranose 1-phosphate; N-Acetylmuramic acid 6-phosphate; GDP-D-arabinopyranose; CDP-4-dehydro-3,6-dideoxy-D-glucose epimer; CDP-ascarylose; UDP-4-keto-rhamnose; N-Acetyl-alpha-D-galactosamine 1-phosphate; UDP-L-arabinofuranose; UDP-2,3-diacetamido-2,3-dideoxy-alpha-D-glucuronate; UDP-2,3-diacetamido-2,3-dideoxy-alpha-D-mannuronate; 1,6-Anhydro-N-acetyl-beta-muramate; UDP-2-acetamido-2,6-dideoxy-beta-L-arabino-hexos-4-ulose; UDP-4-amino-4,6-dideoxy-N-acetyl-beta-L-altrosamine; UDP-2,4-bis(acetamido)-2,4,6-trideoxy-beta-L-altropyranose; 2,4-Bis(acetamido)-2,4,6-trideoxy-beta-L-altropyranose; Pseudaminic acid; CMP-pseudaminic acid; UDP-N,N'-diacetylbacillosamine; UDP-2-acetamido-3-amino-2,3-dideoxy-alpha-D-glucuronate; UDP-2-acetamido-2-deoxy-alpha-D-ribo-hex-3-uluronate; N,N'-Diacetyllegionaminate; CMP-N,N'-diacetyllegionaminate; 2,4-Diacetamido-2,4,6-trideoxy-D-mannopyranose; GDP-4-amino-4,6-dideoxy-alpha-D-mannose; GDP-4-acetamido-4,6-dideoxy-alpha-D-mannose; 3-Deoxy-D-glycero-D-galacto-non-2-ulopyranosonate; N-Acetylmuramic acid alpha-1-phosphate; 3-Deoxy-D-glycero-D-galacto-non-2-ulopyranosonate 9-phosphate; CMP-3-deoxy-D-glycero-D-galacto-non-2-ulopyranosonate; alpha-D-Galactosamine 1-phosphate

The pathway described above: Amino sugar and nucleotide sugar metabolism - Faecalibacterium prausnitzii SL3/3
KEGG pathway fpa00520
Class: Metabolism > Carbohydrate metabolism

## Modules complete in this genome
  UDP-Glc biosynthesis, Glc => UDP-Glc (M00549)
  UDP-GlcNAc biosynthesis, prokaryotes, Fru-6P => UDP-GlcNAc (M00909)
  UDP-MurNAc biosynthesis, Fru-6P => UDP-MurNAc (M00995)
  UDP-Galf biosynthesis, UDP-Glc => UDP-Galf (M01004)

## Related pathways
  Glycolysis / Gluconeogenesis; Pentose and glucuronate interconversions; Fructose and mannose metabolism; Galactose metabolism; Starch and sucrose metabolism; Polyketide sugar unit biosynthesis; Lipopolysaccharide biosynthesis; Peptidoglycan biosynthesis
